Axon guidance - Echinops telfairi (small Madagascar hedgehog)
KEGG pathway etf04360
Organism: Echinops telfairi (small Madagascar hedgehog) (Eukaryotes > Animals > Mammals > other Eutheria)
Derived from the reference map by orthology, which does not show that the pathway is active here.
Class: Organismal Systems > Development and regeneration

Axon guidance represents a key stage in the formation of neuronal network. Axons are guided by a variety of guidance factors, such as netrins, ephrins, Slits, and semaphorins. These guidance cues are read by growth cone receptors, and signal transduction pathways downstream of these receptors converge onto the Rho GTPases to elicit changes in cytoskeletal organization that determine which way the growth cone will turn.

Interactions and regulation (reference wiring, genes placed by orthology)
- NTNG1 binds LRRC4C.
- NTN1 activates 101652384 [DCC] and the complex of 101652384 [DCC] + UNC5D group (UNC5D, UNC5A, UNC5C, UNC5B).
- 101652384 [DCC] activates PLCG1/PLCG2.
- 101652384 [DCC] activates PTK2 by phosphorylation.
- 101652384 [DCC] binds NCK1.
- NCK1 binds PAK1 group (PAK1, PAK2, PAK3, PAK4, PAK5, 101658717 [PAK6]).
- PTK2 activates FYN and SRC.
- SRC activates RAC1/RAC2/RAC3 and CDC42/101644037 [CDC42].
- CDC42/101644037 [CDC42] activates PAK1 group and ABLIM3/ABLIM2/101654698 [ABLIM].
- RAC1/RAC2/RAC3 activates PAK1 group and ABLIM3/ABLIM2/101654698 [ABLIM].
- FYN activates RAC1/RAC2/RAC3 and CDC42/101644037 [CDC42].
- FYN inhibits RHOA.
- RHOA activates ROCK1/ROCK2.
- PLCG1/PLCG2 indirectly activates Calcium cation.
- Calcium cation activates PPP3CC group (PPP3CC, PPP3CA, PPP3CB, PPP3R2, PPP3R1).
- PPP3CC group activates NFATC2/NFATC3/NFATC4 by dephosphorylation.
- NTNG2 binds LRRC4.
- RGMA activates NEO1.
- NEO1 activates PTK2.
- NEO1 binds ARHGEF12.
- PTK2 indirectly activates RHOA.
- ROCK1/ROCK2 activates MYL5 group (MYL5, MYL9, 101641066 [MYL12], 101648460 [MYL12], 101657522 [MYL12], 101662723 [MYL12], 101664547 [MYL12]) by phosphorylation.
- PTK2 activates 101652384 [DCC] and UNC5D group by phosphorylation.
- UNC5D group binds PTPN11.
- SRC activates 101652384 [DCC] and UNC5D group by phosphorylation.
- EFNA5 group (EFNA5, EFNA3, EFNA1, EFNA4) activates RASA1, FYN and EPHA1 group (EPHA1, EPHA2, EPHA3, EPHA4, EPHA5, EPHA6, EPHA7, EPHA8).
- EPHA1 group activates ABL1, RASA1 and NGEF.
- NGEF activates RHOA.
- NGEF inhibits RAC1/RAC2/RAC3 and CDC42/101644037 [CDC42].
- RASA1 inhibits HRAS group (HRAS, KRAS, NRAS, 101649328 [NRAS]).
- HRAS group indirectly activates MAPK3/MAPK1.
- ABL1 activates ENAH.
- EFNB2/EFNB1/EFNB3 activates EPHB1 group (EPHB1, EPHB2, EPHB3, EPHB4, EPHB6).
- EFNB2/EFNB1/EFNB3 binds RGS3.
- RGS3 inhibits GNAI2/GNAI3/GNAI1.
- EPHB1 group activates ABL1, RASA1 and NGEF.
- CXCL12 activates CXCR4.
- CXCR4 activates GNAI2/GNAI3/GNAI1.
- SLIT1 activates ROBO2 and ROBO1.
- ROBO1 activates SRGAP1/SRGAP3/SRGAP2 and PAK1 group.
- PAK1 group activates RAC1/RAC2/RAC3.
- SRGAP1/SRGAP3/SRGAP2 inhibits CDC42/101644037 [CDC42].
- ROBO2 activates SRGAP1/SRGAP3/SRGAP2 and PAK1 group.
- SLIT2 activates ROBO2 and ROBO1.
- ROBO3 inhibits ROBO1.
- ABL1 activates ENAH, ROBO2 and ROBO1 by phosphorylation.
- SEMA3B group (SEMA3B, SEMA3E, SEMA3G, SEMA3C, SEMA3A, SEMA3D, SEMA3F) activates NRP1.
- L1CAM activates NRP1.
- FES activates PLXNA4 group (PLXNA4, PLXNA2, PLXNA1, PLXNA3) and DPYSL2 by phosphorylation.
- PLXNA4 group activates RAC1/RAC2/RAC3.
- PLXNA4 group binds RND1 and NRP1.
- PAK1 group activates LIMK1/LIMK2 by phosphorylation.
- LIMK1/LIMK2 inhibits CFL1 group (CFL1, CFL2, 101653954 [CFL], 101660056 [CFL], 123521884 [CFL]) by phosphorylation.
- RND1 inhibits RHOA.
- FYN activates PLXNA4 group and CDK5 by phosphorylation.
- CDK5 activates DPYSL2 by phosphorylation.
- RHOD inhibits RND1.
- RHOD binds PLXNA4 group.
- GSK3B activates DPYSL2 by phosphorylation.
- SEMA4A group (SEMA4A, SEMA4B, SEMA4F, SEMA4C, SEMA4G, SEMA4D) activates PLXNB1/PLXNB2/PLXNB3.
- PLXNB1/PLXNB2/PLXNB3 inhibits RAC1/RAC2/RAC3.
- PLXNB1/PLXNB2/PLXNB3 binds MET, RND1 and ARHGEF12.
- ARHGEF12 activates RHOA.
- RHOA indirectly activates RAF1.
- RND1 activates RHOA.
- SEMA7A activates PLXNC1 and ITGB1.
- ITGB1 indirectly activates PTK2.
- PTK2 indirectly activates MAPK3/MAPK1.
- SHH activates PTCH1 and BOC.
- PTCH1 activates SMO.
- SMO activates PRKCA.
- SMO indirectly activates Calcium cation.
- Calcium cation activates PRKCA.
- PRKCA activates ILK by phosphorylation.
- BOC activates SMO.
- SMO indirectly activates FYN/SRC by phosphorylation.
- WNT5B/WNT5A activates FZD3 and RYK.
- RYK indirectly activates Calcium cation.
- Calcium cation activates CAMK2B group (CAMK2B, CAMK2G, CAMK2D, CAMK2A).
- FZD3 indirectly activates Calcium cation.
- WNT4 activates FZD3.
- FZD3 indirectly activates PIK3CD group (PIK3CD, PIK3CA, PIK3CB, PIK3R1, PIK3R2, 101657368 [PIK3R1_2_3]).
- PIK3CD group indirectly activates PDPK1.
- PDPK1 indirectly activates the complex of PRKCZ + PARD6B/PARD6A/PARD6G + PARD3.
- The complex of PRKCZ + PARD6B/PARD6A/PARD6G + PARD3 inhibits GSK3B by phosphorylation.
- BMP7 activates the complex of BMPR1B + BMPR2.
- The complex of BMPR1B + BMPR2 activates LIMK1.
- LIMK1 inhibits CFL1 group by phosphorylation.
- TRPC1 group (TRPC1, TRPC3, TRPC4, TRPC5, TRPC6) activates BMPR2.
- PPP3CC group activates SSH3/SSH2/SSH1.
- SSH3/SSH2/SSH1 activates CFL1 group by dephosphorylation.
- PARD3 binds the complex of PRKCZ + PARD6B/PARD6A/PARD6G.

Genes
- WNT4 (101647219): protein Wnt-4 [K00408]
- WNT5B (101658376): protein Wnt-5b [K00444]
- WNT5A (101663396): protein Wnt-5a isoform X1 [K00444]
- PIK3CD (101640675): phosphatidylinositol 4,5-bisphosphate 3-kinase catalytic subunit delta isoform [K00922; EC 2.7.1.153]
- PIK3CA (101641853): phosphatidylinositol 4,5-bisphosphate 3-kinase catalytic subunit alpha isoform [K00922; EC 2.7.1.153]
- PIK3CB (101654217): phosphatidylinositol 4,5-bisphosphate 3-kinase catalytic subunit beta isoform [K00922; EC 2.7.1.153]
- PLCG1 (101651012): 1-phosphatidylinositol 4,5-bisphosphate phosphodiesterase gamma-1 [K01116; EC 3.1.4.11]
- CDK5 (101660666): cyclin-dependent-like kinase 5 isoform X1 [K02090; EC 2.7.11.22]
- FZD3 (101664566): frizzled-3 [K02329]
- PIK3R1 (101655654): phosphatidylinositol 3-kinase regulatory subunit alpha isoform X1 [K02649]
- 101657368: phosphoinositide-3-kinase regulatory subunit alpha/beta/delta [K02649]
- PIK3R2 (101659995): phosphatidylinositol 3-kinase regulatory subunit beta [K02649]
- PRKCA (101638289): protein kinase C alpha type [K02677; EC 2.7.11.13]
- HRAS (101663997): GTPase HRas isoform X1 [K02833]
- GSK3B (101657537): glycogen synthase kinase-3 beta isoform X1 [K03083; EC 2.7.11.26]
- CXCR4 (101658890): C-X-C chemokine receptor type 4 [K04189]
- PARD3 (101653959): partitioning defective 3 homolog [K04237]
- PPP3CC (101638696): serine/threonine-protein phosphatase 2B catalytic subunit gamma isoform isoform X1 [K04348; EC 3.1.3.16]
- PPP3CA (101639952): serine/threonine-protein phosphatase 2B catalytic subunit alpha isoform [K04348; EC 3.1.3.16]
- PPP3CB (101642124): serine/threonine-protein phosphatase 2B catalytic subunit beta isoform isoform X4 [K04348; EC 3.1.3.16]
- RASA1 (101638369): LOW QUALITY PROTEIN: ras GTPase-activating protein 1 [K04352]
- RAF1 (101656360): RAF proto-oncogene serine/threonine-protein kinase isoform X3 [K04366; EC 2.7.11.1]
- MAPK3 (101648971): mitogen-activated protein kinase 3 [K04371; EC 2.7.11.24]
- MAPK1 (101661786): mitogen-activated protein kinase 1 [K04371; EC 2.7.11.24]
- RAC1 (101644576): ras-related C3 botulinum toxin substrate 1 [K04392]
- 101644037: cell division control protein 42 homolog [K04393]
- CDC42 (101647533): cell division control protein 42 homolog [K04393]
- PAK1 (101645746): serine/threonine-protein kinase PAK 1 [K04409; EC 2.7.11.1]
- PAK2 (101655687): serine/threonine-protein kinase PAK 2 [K04410; EC 2.7.11.1]
- RHOA (101662299): transforming protein RhoA [K04513]
- ROCK1 (101642345): rho-associated protein kinase 1 isoform X1 [K04514; EC 2.7.11.39]
- CAMK2B (101638605): calcium/calmodulin-dependent protein kinase type II subunit beta isoform X1 [K04515; EC 2.7.11.17]
- CAMK2G (101644337): calcium/calmodulin-dependent protein kinase type II subunit gamma [K04515; EC 2.7.11.17]
- CAMK2D (101651457): calcium/calmodulin-dependent protein kinase type II subunit delta isoform X3 [K04515; EC 2.7.11.17]
- CAMK2A (101664486): calcium/calmodulin-dependent protein kinase type II subunit alpha isoform X1 [K04515; EC 2.7.11.17]
- GNAI2 (101641371): guanine nucleotide-binding protein G(i) subunit alpha-2 isoform X1 [K04630]
- GNAI3 (101643144): guanine nucleotide-binding protein G(i) subunit alpha-3 [K04630]
- GNAI1 (101658651): guanine nucleotide-binding protein G(i) subunit alpha-1 [K04630]
- BMPR2 (101641503): bone morphogenetic protein receptor type-2 [K04671; EC 2.7.11.30]
- TRPC1 (101646723): transient receptor potential cation channel subfamily C member 1 [K04964]
- TRPC3 (101642944): transient receptor potential cation channel subfamily C member 3 [K04966]
- TRPC4 (101651194): transient receptor potential cation channel subfamily C member 4 [K04967]
- TRPC5 (101659540): short transient receptor potential channel 5 [K04968]
- TRPC6 (101660573): short transient receptor potential channel 6 [K04969]
- MET (101651069): hepatocyte growth factor receptor [K05099; EC 2.7.10.1]
- EPHA1 (101642614): ephrin type-A receptor 1 [K05102; EC 2.7.10.1]
- EPHA2 (101657615): ephrin type-A receptor 2 [K05103; EC 2.7.10.1]
- EPHA3 (101662666): ephrin type-A receptor 3 isoform X1 [K05104; EC 2.7.10.1]
- EPHA4 (101642852): ephrin type-A receptor 4 isoform X1 [K05105; EC 2.7.10.1]
- EPHA5 (101644259): ephrin type-A receptor 5 [K05106; EC 2.7.10.1]
- EPHA6 (101639225): ephrin type-A receptor 6 [K05107; EC 2.7.10.1]
- EPHA7 (101646178): ephrin type-A receptor 7 isoform X1 [K05108; EC 2.7.10.1]
- EPHA8 (101638780): ephrin type-A receptor 8 [K05109; EC 2.7.10.1]
- EPHB1 (101662727): ephrin type-B receptor 1 isoform X3 [K05110; EC 2.7.10.1]
- EPHB2 (101645733): ephrin type-B receptor 2 isoform X2 [K05111; EC 2.7.10.1]
- EPHB3 (101654541): ephrin type-B receptor 3 isoform X1 [K05112; EC 2.7.10.1]
- EPHB4 (101664331): ephrin type-B receptor 4 [K05113; EC 2.7.10.1]
- EPHB6 (101653191): ephrin type-B receptor 6 [K05114; EC 2.7.10.1]
- RYK (101641272): tyrosine-protein kinase RYK [K05128; EC 2.7.10.1]
- EFNA5 (101641001): ephrin-A5 [K05462]
- EFNA3 (101660415): ephrin-A3 [K05462]
- EFNA1 (101660733): ephrin-A1 [K05462]
- EFNA4 (123520870): ephrin-A4 [K05462]
- EFNB2 (101639008): ephrin-B2 [K05463]
- EFNB1 (101650712): ephrin-B1 [K05463]
- EFNB3 (101656837): ephrin-B3 [K05463]
- FYN (101664321): tyrosine-protein kinase Fyn [K05703; EC 2.7.10.2]
- SRC (101640115): proto-oncogene tyrosine-protein kinase Src isoform X1 [K05704; EC 2.7.10.2]
- ITGB1 (101652501): integrin beta-1 isoform X2 [K05719]
- PTK2 (101647889): focal adhesion kinase 1 isoform X12 [K05725; EC 2.7.10.2]
- PAK3 (101657127): serine/threonine-protein kinase PAK 3 isoform X3 [K05733; EC 2.7.11.1]
- PAK4 (101640920): serine/threonine-protein kinase PAK 4 [K05734; EC 2.7.11.1]
- 101658717: serine/threonine-protein kinase PAK 6 [K05735; EC 2.7.11.1]
- PAK5 (101646840): serine/threonine-protein kinase PAK 5 [K05736; EC 2.7.11.1]
- LIMK1 (101652935): LIM domain kinase 1 [K05743; EC 2.7.11.1]
- LIMK2 (101646862): LIM domain kinase 2 [K05744; EC 2.7.11.1]
- ENAH (101650620): LOW QUALITY PROTEIN: protein enabled homolog [K05746]
- CFL1 (101640726): cofilin-1 [K05765]
- CFL2 (101652781): cofilin-2 [K05765]
- 101653954: cofilin-1-like [K05765]
- 101660056: cofilin-1-like [K05765]
- 123521884: cofilin-1-like [K05765]
- SSH3 (101645889): protein phosphatase Slingshot homolog 3 [K05766; EC 3.1.3.16, 3.1.3.48]
- SSH2 (101651174): protein phosphatase Slingshot homolog 2 [K05766; EC 3.1.3.16, 3.1.3.48]
- SSH1 (101662904): protein phosphatase Slingshot homolog 1 [K05766; EC 3.1.3.16, 3.1.3.48]
- PLCG2 (101644253): 1-phosphatidylinositol 4,5-bisphosphate phosphodiesterase gamma-2 [K05859; EC 3.1.4.11]
- PARD6B (101643668): partitioning defective 6 homolog beta [K06093]
- PARD6A (101663083): partitioning defective 6 homolog alpha isoform X2 [K06093]
- PARD6G (101664515): partitioning defective 6 homolog gamma [K06093]
- PTCH1 (101661574): protein patched homolog 1 isoform X1 [K06225]
- SMO (101641005): smoothened homolog [K06226]
- PPP3R2 (101647023): calcineurin subunit B type 2 [K06268]
- PPP3R1 (101660901): calcineurin subunit B type 1 [K06268]
- ILK (101652908): integrin-linked protein kinase isoform X1 [K06272; EC 2.7.11.1]
- PDPK1 (101661509): 3-phosphoinositide-dependent protein kinase 1 [K06276; EC 2.7.11.1]
- SEMA4A (101643991): semaphorin-4A [K06521]
- SEMA4B (101655251): semaphorin-4B [K06521]
- SEMA4F (101659039): semaphorin-4F [K06521]
- SEMA4C (101661813): semaphorin-4C [K06521]
- SEMA4G (101662959): semaphorin-4G isoform X1 [K06521]
- SEMA4D (115869464): semaphorin-4D [K06521]
- SEMA7A (101660595): semaphorin-7A [K06529]
- L1CAM (101653951): neural cell adhesion molecule L1 isoform X1 [K06550]
- PLXNC1 (101662417): plexin-C1 [K06572]
- ABL1 (101659985): tyrosine-protein kinase ABL1 isoform X1 [K06619; EC 2.7.10.2]
- NRP1 (101653019): neuropilin-1 isoform X2 [K06724]
- ROBO1 (101655045): roundabout, axon guidance receptor 1 [K06753]
- ROBO2 (101638693): roundabout homolog 2 isoform X1 [K06754]
- ROBO3 (101664286): roundabout, axon guidance receptor 3 [K06755]
- 101652384: deleted in colorectal carcinoma [K06765]
- NEO1 (101656522): neogenin [K06766]
- PLXNA4 (101646373): plexin A [K06820]
- PLXNA2 (101649890): plexin A [K06820]
- PLXNA1 (101658247): plexin A [K06820]
- PLXNA3 (101660223): plexin A [K06820]
- PLXNB1 (101639956): plexin B [K06821]
- PLXNB2 (101653115): plexin B [K06821]
- PLXNB3 (101664310): plexin B [K06821]
- SLIT1 (101655211): slit 1 [K06838]
- SLIT2 (101653981): slit 2 [K06839]
- SEMA3B (101641892): semaphorin 3 [K06840]
- SEMA3E (101643068): semaphorin 3 [K06840]
- SEMA3G (101648926): semaphorin 3 [K06840]
- SEMA3C (101659605): semaphorin 3 [K06840]
- SEMA3A (101661296): semaphorin 3 [K06840]
- SEMA3D (101661615): semaphorin 3 [K06840]
- SEMA3F (101662083): semaphorin 3 [K06840]
- SEMA5A (101643768): semaphorin 5 [K06841]
- SEMA5B (101645978): semaphorin 5 [K06841]
- SEMA6B (101641253): semaphorin 6 [K06842]
- SEMA6C (101647068): semaphorin 6 [K06842]
- SEMA6A (101648778): semaphorin 6 [K06842]
- SEMA6D (101652417): semaphorin 6 [K06842]
- NTN1 (101642291): netrin 1 [K06843]
- NTN3 (101640997): netrin 3 [K06844]
- NTN4 (101655321): netrin 4 [K06845]
- SLIT3 (101647788): slit homolog 3 protein [K06850]
- PTPN11 (101642693): tyrosine-protein phosphatase non-receptor type 11 [K07293; EC 3.1.3.48]
- NCK1 (101657243): NCK adaptor protein 1 [K07365]
- ABLIM3 (101647257): actin-binding LIM protein [K07520]
- 101654698: actin-binding LIM protein [K07520]
- ABLIM2 (101664084): actin-binding LIM protein [K07520]
- UNC5D (101646824): netrin receptor unc-5 [K07521]
- UNC5A (101659050): netrin receptor unc-5 [K07521]
- UNC5C (101661925): netrin receptor unc-5 [K07521]
- UNC5B (101663491): netrin receptor unc-5 [K07521]
- NTNG1 (101639177): netrin-G1 [K07522]
- LRRC4C (101660069): netrin-G1 ligand [K07523]
- RGS3 (101643538): regulator of G-protein signalling 3 [K07524]
- NGEF (101659509): neuronal guanine nucleotide exchange factor [K07525]
- SRGAP1 (101639506): SLIT-ROBO Rho GTPase activating protein [K07526]
- SRGAP3 (101645506): SLIT-ROBO Rho GTPase activating protein [K07526]
- SRGAP2 (101647289): SLIT-ROBO Rho GTPase activating protein [K07526]
- FES (101652210): LOW QUALITY PROTEIN: tyrosine-protein kinase Fes/Fps [K07527; EC 2.7.10.2]
- DPYSL2 (101659939): dihydropyrimidinase-related protein 2 [K07528]
- RHOD (101651108): Ras homolog gene family, member D [K07530]
- RND1 (101653582): Rho family GTPase 1 [K07531]
- ARHGEF12 (101646828): rho guanine nucleotide exchange factor 12 isoform X1 [K07532]
- KRAS (101639926): GTPase KRas isoform X3 [K07827]
- 101649328: GTPase NRas-like [K07828]
- NRAS (101653520): GTPase NRas [K07828]
- RAC2 (101656762): ras-related C3 botulinum toxin substrate 2 [K07860]
- RAC3 (101660384): ras-related C3 botulinum toxin substrate 3 [K07861]
- CXCL12 (101643882): stromal cell-derived factor 1 [K10031]
- SHH (101639628): sonic hedgehog protein [K11988]
- MYL5 (101650809): myosin light chain 5 [K12753]
- MYL9 (101664182): myosin regulatory light polypeptide 9 [K12755]
- 101641066: myosin regulatory light chain 12B-like isoform X1 [K12757]
- 101648460: myosin regulatory light chain 12B-like [K12757]
- 101657522: myosin regulatory light chain 12B-like [K12757]
- 101662723: myosin regulatory light chain 12B-like [K12757]
- 101664547: myosin regulatory light chain 12B [K12757]
- BMPR1B (101661401): bone morphogenetic protein receptor type-1B isoform X2 [K13578; EC 2.7.11.30]
- LRRC4 (101659627): netrin-G2 ligand [K16351]
- NTNG2 (101657348): netrin-G2 [K16359]
- BMP7 (101653945): bone morphogenetic protein 7 [K16621]
- NFATC2 (101639478): nuclear factor of activated T-cells, cytoplasmic 2 [K17332]
- NFATC3 (101664022): nuclear factor of activated T-cells, cytoplasmic 3 [K17333]
- NFATC4 (101645262): nuclear factor of activated T-cells, cytoplasmic 4 isoform X1 [K17334]
- ROCK2 (101646611): rho-associated protein kinase 2 isoform X1 [K17388; EC 2.7.11.39]
- PRKCZ (101661315): protein kinase C zeta type [K18952; EC 2.7.11.13]
- BOC (101658897): brother of CDO [K20020]
- RGMA (101645545): repulsive guidance molecule A [K23096]
